Organism: Chara braunii
Source: MapMan bin assignment (PLAZA 5.0)

Genes assigned to this bin (1):
- CBR_g22383

MapMan bin: Vesicle trafficking > post-Golgi trafficking > vesicle tethering > RAB5-RAB7-dependent pathway > RAB5 canonical effector (EREX)
Identifier: 22.3.4.5.3
Parent bin: Vesicle trafficking > post-Golgi trafficking > vesicle tethering > RAB5-RAB7-dependent pathway
